MapMan bin: Protein modification > phosphorylation > protein serine/threonine phosphatase superfamily > PPM/PP2C Mn/Mg-dependent phosphatase families > clade A phosphatase
Species: Setaria viridis
Database: MapMan bin assignment (PLAZA 5.0)
Identifier: 18.4.25.2.1
Parent bin: Protein modification > phosphorylation > protein serine/threonine phosphatase superfamily > PPM/PP2C Mn/Mg-dependent phosphatase families

Genes assigned to this bin (11):
LOC117835952, LOC117842828, LOC117847186, LOC117848121, LOC117848581, LOC117850737, LOC117855320, LOC117857411, LOC117858718, LOC117860800, LOC117863340
